Organism: Candidatus Gullanella endobia, genome GCF_900048035.1 (Gammaproteobacteria); 1 of 12 orthologous groups of one pathway present.

- RibE, 6,7-dimethyl-8-ribityllumazine synthase (COG0054; EC 2.5.1.78): FVIR_RS00395 (WP_067497497.1, 156 aa)
Not found in this genome: ribA (COG0807), gch3 (COG2429), ArfB (COG1402), RibD1 (COG0117), RibD2 (COG1985), RibB (COG0108), RibC (COG0307), RibCA (COG1731), RifK (COG1339), RibF1 (COG0196), RibL (COG0615)

Pathway or system: Riboflavin/FAD biosynthesis.
